EMBL GEMs Alicyclobacillus contaminans DSM 17975: Aromatic Compound degradation
Organism: Alicyclobacillus contaminans DSM 17975
4 reactions and 1 gene.
The model file names no subsystems; reactions are grouped by the subsystem or pathway that their identifiers have in BiGG, VMH, KEGG or MetaCyc, so a group may be only a fragment of its pathway.

1. Benzoate CoA ligase (BCOALIG), EC 6.2.1.25
   ATP + CoA + 4 H+ + Benzoate => AMP + Diphosphate + Benzoyl-CoA  (cytosol)
   Genes: WP_051322174.1

2. Succinyl:benzoate CoA transferase (SUCBZT1)
   4 H+ + Succinyl-CoA + Benzoate <=> Succinate + Benzoyl-CoA  (cytosol)

3. Succinyl:4-hydroxybenzoate CoA transferase (SUCBZT2)
   4-Hydroxybenzoate + Succinyl-CoA <=> Succinate + 4 hydroxybenoyl CoA  (cytosol)

4. 4-hydroxybenzoate--coenzyme A ligase (BCOALIG2), EC 6.2.1.27
   4-Hydroxybenzoate + ATP + CoA => AMP + Diphosphate + 4 hydroxybenoyl CoA  (cytosol)
   Genes: WP_051322174.1